A KEGG organism pathway
Organism: Vibrio europaeus (Prokaryotes > Bacteria > other Gammaproteobacteria > Vibrio)
Projected from a reference pathway through KEGG orthologs, so not all of it need apply to this organism.

Reactions:
* N6-Hydroxy-L-lysine => N6-Acetyl-N6-hydroxy-L-lysine. Acetyl-CoA + N6-Hydroxy-L-lysine <=> CoA + N6-Acetyl-N6-hydroxy-L-lysine (R03168, EC 2.3.1.102). Catalysed by acetyl CoA:N6-hydroxylysine acetyl transferase: IXK98_00785.
* L-Ornithine <=> D-Ornithine (R00672, EC 5.1.1.12). Catalysed by ornithine racemase: IXK98_25180.

Other genes on the map:
* IXK98_25585: PLP-dependent cysteine synthase family protein

The pathway described above: Biosynthesis of various other secondary metabolites - Vibrio europaeus
KEGG pathway veu00997
Class: Metabolism > Biosynthesis of other secondary metabolites
